7-cyano-7-deazaguanine biosynthesis in Desulfuribacillus alkaliarsenatis

Class: Purine metabolism. Proteins placed by automatic annotation (unreviewed entries).

Member: 6-carboxytetrahydropterin synthase (EC 4.1.2.50). Genes: BHF68_02295 (A0A1E5G6Z4)
  7,8-dihydroneopterin 3'-triphosphate + H2O = 6-carboxy-5,6,7,8-tetrahydropterin + triphosphate + acetaldehyde + 2 H(+) [RHEA:27966]
Member: 7-carboxy-7-deazaguanine synthase (EC 4.3.99.3). Genes: queE (BHF68_02310, A0A1E5G5R4)
  6-carboxy-5,6,7,8-tetrahydropterin + H(+) = 7-carboxy-7-carbaguanine + NH4(+) [RHEA:27974]
Member: 7-cyano-7-deazaguanine synthase (EC 6.3.4.20). Genes: queC (BHF68_02300, A0A1E5G5Z2)
  7-carboxy-7-carbaguanine + NH4(+) + 2 ATP = 7-cyano-7-carbaguanine + 2 AMP + 2 diphosphate + 2 H(+) [RHEA:27982]
